Organism: Zygosaccharomyces rouxii. Proteins placed by automatic annotation (unreviewed entries).

Sub-pathway: CTP from UDP
Step 2 of 2: CTP synthase (glutamine hydrolyzing) (EC 6.3.4.2). Genes: ZYRO0G17776g (C5E137)
  UTP + L-glutamine + ATP + H2O = CTP + L-glutamate + ADP + phosphate + 2 H(+) [RHEA:26426]

Pathway: CTP biosynthesis via de novo pathway (pyrimidine metabolism) in Zygosaccharomyces rouxii.
